L-proline biosynthesis in Parastrongyloides trichosuri

Class: Amino-acid biosynthesis. Proteins placed by automatic annotation (unreviewed entries).

Sub-pathway: L-glutamate 5-semialdehyde from L-glutamate
Step 2 of 2: glutamate-5-semialdehyde dehydrogenase (EC 1.2.1.41); glutamate 5-kinase (EC 2.7.2.11). Genes: A0A0N4ZIV7
  L-glutamate 5-semialdehyde + phosphate + NADP(+) = L-glutamyl 5-phosphate + NADPH + H(+) [RHEA:19541]
  L-glutamate + ATP = L-glutamyl 5-phosphate + ADP [RHEA:14877]

Sub-pathway: L-glutamate 5-semialdehyde from L-ornithine
Step 1 of 1: ornithine aminotransferase (EC 2.6.1.13). Genes: A0A0N4ZUA7
  a 2-oxocarboxylate + L-ornithine = L-glutamate 5-semialdehyde + an L-alpha-amino acid [RHEA:13877]

Sub-pathway: L-proline from L-glutamate 5-semialdehyde
Step 1 of 1: pyrroline-5-carboxylate reductase (EC 1.5.1.2). Genes: A0A0N4ZWF4
  L-proline + NAD(+) = (S)-1-pyrroline-5-carboxylate + NADH + 2 H(+) [RHEA:14105]
  L-proline + NADP(+) = (S)-1-pyrroline-5-carboxylate + NADPH + 2 H(+) [RHEA:14109]
Step 1 of 1: pyrroline-5-carboxylate reductase (EC 1.5.1.2). Genes: A0A0N4ZMA6
  L-proline + NADP(+) = (S)-1-pyrroline-5-carboxylate + NADPH + 2 H(+) [RHEA:14109]
